MapMan bin: RNA biosynthesis > transcriptional regulation > AHL transcription factor superfamily > clade-B transcription factor (AHL)
Species: Utricularia gibba
Database: MapMan bin assignment (PLAZA 5.0)
Identifier: 15.5.8.2
Parent bin: RNA biosynthesis > transcriptional regulation > AHL transcription factor superfamily

Genes assigned to this bin (20):
unitig_578.g16377 unitig_22.g5729 unitig_88.g27611 unitig_0.g1270 unitig_76.g29090 unitig_744.g24432 unitig_22.g5226 unitig_699.g19778 unitig_749.g14316 unitig_578.g16027 unitig_21.g20379 unitig_61.g26391 unitig_749.g14371 unitig_32.g11140 unitig_748.g7772 unitig_8.g3598 unitig_26.g9266 unitig_8.g4960 unitig_37.g11936 unitig_0.g2862
